Organism: Halomonas korlensis. Proteins placed by automatic annotation (unreviewed entries).

Sub-pathway: sn-glycerol 3-phosphate from glycerol
Step 1 of 1: glycerol kinase (EC 2.7.1.30). Genes: glpK (SAMN04487955_101257, A0A1I7F5Z1)
  glycerol + ATP = sn-glycerol 3-phosphate + ADP + H(+) [RHEA:21644]

Pathway: glycerol degradation via glycerol kinase pathway (polyol metabolism) in Halomonas korlensis.
